EMBL GEMs Prevotella stercorea DSM 18206: Central Metabolism
Organism: Prevotella stercorea DSM 18206
3 reactions and 4 genes.
The model file names no subsystems; reactions are grouped by the subsystem or pathway that their identifiers have in BiGG, VMH, KEGG or MetaCyc, so a group may be only a fragment of its pathway.

reaction | equation | compartment | EC | gene rule | PMID
FRD2rpp: Fumarate reductase / succinate dehydrogenase (irreversible) (periplasmic, membrane potential dissipating) | Menaquinone 8 [cytosol] + Succinate [cytosol] + 2 H+ [periplasm] => Fumarate [cytosol] + 2 H+ [cytosol] + Menaquinol 8 [cytosol] | several | - | HMPREF0673_RS07500 and HMPREF0673_RS07505 and WP_007900360.1 | -
IBTMr: Isobutyryl-CoA mutase | Butanoyl-CoA <=> Isobutyryl-CoA | cytosol | 5.4.99.13 | - | -
PPDK: Pyruvate,phosphate dikinase. | ATP + Phosphate + Pyruvate => AMP + H+ + Phosphoenolpyruvate + Diphosphate | cytosol | 2.7.9.1 | ppdK | -